CDP-diacylglycerol biosynthesis in Halalkalibacillus sediminis

Class: Phospholipid metabolism. Proteins placed by automatic annotation (unreviewed entries).

Sub-pathway: CDP-diacylglycerol from sn-glycerol 3-phosphate
Step 3 of 3: phosphatidate cytidylyltransferase (EC 2.7.7.41). Genes: CEY16_02540 (A0A2I0QWG2)
  a 1,2-diacyl-sn-glycero-3-phosphate + CTP + H(+) = a CDP-1,2-diacyl-sn-glycerol + diphosphate [RHEA:16229]
